Glyoxylate and dicarboxylate metabolism in Enterococcus faecalis ERR2230084
Subsystem of AGORA2 Enterococcus faecalis ERR2230084, a genome-scale metabolic model of Enterococcus faecalis ERR2230084, version 2.01. It holds 3 reactions and 2 genes.

1. Phosphoglycolate Phosphatase (PGLYCP), EC 3.1.3.18
   2-phosphonatoglycolate(3-) + Water -> glycolate + hydrogenphosphate  (cytosol)
   Genes: ERR2230084.contigs.RAST.CDS.479
   MetaNetX MNXR4193

2. tartronate semialdehyde reductase irreversible (TRSAR)
   2-Hydroxy-3-oxopropanoate + proton + Nicotinamide adenine dinucleotide - reduced -> D-glycerate + Nicotinamide adenine dinucleotide  (cytosol)
   Genes: ERR2230084.contigs.RAST.CDS.266

3. tartronate semialdehyde reductase, NADP (TRSARry), EC 1.1.1.60
   2-Hydroxy-3-oxopropanoate + proton + Nicotinamide adenine dinucleotide phosphate - reduced <-> D-glycerate + Nicotinamide adenine dinucleotide phosphate  (cytosol)
   Genes: ERR2230084.contigs.RAST.CDS.266
   MetaNetX MNXR6034